A KEGG organism pathway
Organism: Sideroxyarcus emersonii (Prokaryotes > Bacteria > Betaproteobacteria > Sideroxyarcus)
Genes are placed on KEGG's reference pathway by orthology. The organism may not use every step.

Interactions and regulation (reference wiring, genes placed by orthology)
  MIZ01_0440 [cheA] activates MIZ01_0438 [cheY], MIZ01_0443 [cheB] and MIZ01_0436 [cheV]/MIZ01_0437 [cheV] by phosphorylation.
  MIZ01_0443 [cheB] activates and inhibits MIZ01_0433 [mcp] group (MIZ01_0433 [mcp], MIZ01_0434 [mcp], MIZ01_0843 [mcp], MIZ01_1046 [mcp], MIZ01_1416 [mcp], MIZ01_1731 [mcp], MIZ01_2165 [mcp], MIZ01_2200 [mcp]) and MIZ01_0802 [aer]/MIZ01_1390 [aer] by demethylation.
  MIZ01_0802 [aer]/MIZ01_1390 [aer] activates MIZ01_0440 [cheA].
  MIZ01_0433 [mcp] group activates MIZ01_0440 [cheA].
  MIZ01_0438 [cheY] acts indirectly on the complex of MIZ01_0486 [fliN] + MIZ01_0487 [fliM] + MIZ01_0493 [fliG].
  The complex of MIZ01_0486 [fliN] + MIZ01_0487 [fliM] + MIZ01_0493 [fliG] acts indirectly on the complex of MIZ01_0431 [motA]/MIZ01_0449 [motA] + MIZ01_0432 [motB]/MIZ01_0450 [motB]/MIZ01_1124 [motB].
  MIZ01_0442 [cheR] activates and inhibits MIZ01_0433 [mcp] group and MIZ01_0802 [aer]/MIZ01_1390 [aer] by methylation.
  MIZ01_0439 [cheZ] inhibits MIZ01_0438 [cheY] by dephosphorylation.
  MIZ01_0486 [fliN] inhibits MIZ01_0438 [cheY] by dephosphorylation.

Genes
  MIZ01_0433: hypothetical protein [K03406]
  MIZ01_0434: putative methyl-accepting chemotaxis protein YoaH [K03406]
  MIZ01_0843: methyl-accepting chemotaxis protein 4 [K03406]
  MIZ01_1046: hypothetical protein [K03406]
  MIZ01_1416: hypothetical protein [K03406]
  MIZ01_1731: hypothetical protein [K03406]
  MIZ01_2165: hypothetical protein [K03406]
  MIZ01_2200: hypothetical protein [K03406]
  MIZ01_0802: aerotaxis receptor [K03776]
  MIZ01_1390: hypothetical protein [K03776]
  MIZ01_0440: chemotaxis protein CheA [K03407; EC 2.7.13.3]
  MIZ01_0438: chemotaxis protein CheY [K03413]
  MIZ01_0439: protein phosphatase CheZ [K03414]
  MIZ01_0443: chemotaxis response regulator protein-glutamate methylesterase [K03412; EC 3.1.1.61, 3.5.1.44]
  MIZ01_0436: chemotaxis protein CheV [K03415]
  MIZ01_0437: chemotaxis protein CheV [K03415]
  MIZ01_0442: chemotaxis protein methyltransferase [K00575; EC 2.1.1.80]
  MIZ01_0493: flagellar motor switch protein FliG [K02410]
  MIZ01_0487: flagellar motor switch protein FliM [K02416]
  MIZ01_0486: flagellar motor switch protein FliN [K02417]
  MIZ01_0431: motility protein A [K02556]
  MIZ01_0449: chemotaxis protein PomA [K02556]
  MIZ01_0432: motility protein B [K02557]
  MIZ01_0450: motility protein B [K02557]
  MIZ01_1124: motility protein B [K02557]

This pathway is Bacterial chemotaxis - Sideroxyarcus emersonii.
KEGG pathway seme02030
Class: Cellular Processes > Cell motility
